L-phenylalanine biosynthesis in Reinekea forsetii

Class: Amino-acid biosynthesis. Proteins placed by automatic annotation (unreviewed entries).

Sub-pathway: phenylpyruvate from prephenate
Step 1 of 1: prephenate dehydratase (EC 4.2.1.51). Genes: REIFOR_02038 (A0A2K8KR10)
  prephenate + H(+) = 3-phenylpyruvate + CO2 + H2O [RHEA:21648]
Step 1 of 1: prephenate dehydratase (EC 4.2.1.51); chorismate mutase (EC 5.4.99.5). Genes: pheA (REIFOR_01159, A0A2K8KNB6)
  prephenate + H(+) = 3-phenylpyruvate + CO2 + H2O [RHEA:21648]
  chorismate = prephenate [RHEA:13897]
